A KEGG organism pathway
Organism: Haliotis asinina (tropical abalone) (Eukaryotes > Animals > other Protostomes > Mollusks)
Genes are placed on KEGG's reference pathway by orthology. The organism may not use every step.
Only part of this genome's gene assignments is listed here.

Interactions and regulation (reference wiring, genes placed by orthology):
* Key: -> activation, -| inhibition, => induced expression, =| repressed expression, --- binding, -+- dissociation, ..> indirect effect, -/- lost interaction, ... state change.
* Ultra-long-chain omega-hydroxy fatty acid --- 137269918 [KRT2]

Genes:
* 137278428: ceramide glucosyltransferase-like isoform X1 [K00720; EC 2.4.1.80]
* 137290770: ceramide glucosyltransferase-like [K00720; EC 2.4.1.80]
* 137293983: ceramide glucosyltransferase-like [K00720; EC 2.4.1.80]
* 137278074: glucosylceramidase [K01201; EC 3.2.1.45]
* 137277704: furin [K01349; EC 3.4.21.75]
* 137256319: calpain-1 [K01367; EC 3.4.22.52]
* 137297405: histidine ammonia-lyase [K01745; EC 4.3.1.3]
* 137290712: serine\/threonine-protein phosphatase 2A 65 kDa regulatory subunit A alpha isoform-like isoform X1 [K03456]
* 137266152: serine\/threonine-protein phosphatase 2A 55 kDa regulatory subunit B alpha isoform-like isoform X1 [K04354]
* 137284522: serine\/threonine-protein phosphatase 2A catalytic subunit beta isoform [K04382; EC 3.1.3.16]
* 137258853: 3-dehydrosphinganine reductase [K04708; EC 1.1.1.102]
* 137277610: collagen alpha-1(I) chain-like isoform X1 [K06237]
* 137281811: collagen alpha-2(IV) chain-like [K06237]
* 137290192: laminin, alpha 3/5 [K06240]
* 137269918: type II keratin, basic [K07605]
* 137273755: solute carrier family 27 (fatty acid transporter), member 1/4 [K08745; EC 6.2.1.-]
* 137283678: elongation of very long chain fatty acids protein 1 [K10247; EC 2.3.1.199]
* 137283750: very long chain fatty acid elongase 5-like [K10249; EC 2.3.1.199]
* 137291831: very long chain fatty acid elongase 4-like [K10249; EC 2.3.1.199]
* 137281536: serine\/threonine-protein phosphatase 2A regulatory subunit B'' subunit beta-like isoform X1 [K11583]
* 137294157: serine\/threonine-protein phosphatase 2A regulatory subunit B'' subunit gamma-like [K11583]
* 137293580: serine\/threonine-protein phosphatase 2A 56 kDa regulatory subunit epsilon isoform-like [K11584]
* 137293622: serine\/threonine-protein phosphatase 2A 56 kDa regulatory subunit gamma isoform-like isoform X1 [K11584]
* 137277328: non-lysosomal glucosylceramidase [K17108; EC 3.2.1.45]
* 137267519: kazrin [K28344]

This pathway is Cornified envelope formation - Haliotis asinina (tropical abalone).
KEGG pathway hasi04382
Class: Organismal Systems > Development and regeneration
